One subsystem of EMBL GEMs Bacillus humi DSM 16318, a genome-scale metabolic model of Bacillus humi DSM 16318: 5 reactions and 5 genes.
The model file names no subsystems; reactions are grouped by the subsystem or pathway that their identifiers have in BiGG, VMH, KEGG or MetaCyc, so a group may be only a fragment of its pathway.

- ATP + Deamino-NAD+ + L-Glutamine + H2O -> AMP + L-Glutamate + H+ + NAD+ + Diphosphate in the cytosol. Nicotinate-mononucleotide adenylyltransferase (EC 6.3.5.1), encoded by WP_057998843.1 or WP_058000432.1.
- H2O + NMN -> Phosphate + N Ribosylnicotinamide C11H15N2O5 in the cytosol. Nicotinamide ribonucleotide phosphohydrolase (EC 3.1.3.5), encoded by WP_057998998.1.
- Phosphate + N Ribosylnicotinamide C11H15N2O5 <-> H+ + Nicotinamide + Alpha-D-Ribose 1-phosphate in the cytosol. Purine nucleoside phosphorylase (EC 2.4.2.1), encoded by WP_057997115.1 or WP_057997492.1.
- H+ + Nicotinate + Alpha-D-Ribose 1-phosphate -> Phosphate + Nicotinate D-ribonucleoside in the cytosol. Nucleotide phosphatase (EC 2.4.2.1), no gene assigned.
- ATP + Nicotinate D-ribonucleoside -> ADP + H+ + Nicotinate D-ribonucleotide in the cytosol. Nicotinate D-ribonucleotide synthase (ATP) (EC 2.7.1.173), encoded by WP_057998998.1.

Subsystem: NAD Metabolism